A KEGG organism pathway
Organism: Dolichospermum heterosporum (Prokaryotes > Bacteria > Cyanobacteriota > Dolichospermum)
The steps and any description are KEGG's general ones. This genome's genes are matched to them by orthology.
Only part of this genome's gene assignments is listed here.

Reaction sequence 1
1) L-Serine <=> O-Acetyl-L-serine. L-Serine + Acetyl-CoA <=> O-Acetyl-L-serine + CoA (R00586, EC 2.3.1.30). Catalysed by serine O-acetyltransferase: cysE (NG743_06595), cysE (NG743_09815).
2) O-Acetyl-L-serine + Hydrogen sulfide => L-Cysteine. O-Acetyl-L-serine + Hydrogen sulfide <=> L-Cysteine + Acetate (R00897, EC 2.5.1.47). Catalysed by cysteine synthase: NG743_14165, cysK (NG743_22655).

Reaction sequence 2 (genes listed for only part of it)
1) L-Methionine => S-Adenosyl-L-methionine. Orthophosphate + Diphosphate + S-Adenosyl-L-methionine <=> ATP + L-Methionine + H2O (R00177, EC 2.5.1.6). Catalysed by S-adenosylmethionine synthetase: metK (NG743_13535).
2) S-Adenosyl-L-methionine => S-Adenosyl-L-homocysteine. S-Adenosyl-L-methionine + DNA cytosine <=> S-Adenosyl-L-homocysteine + 5-Methylcytosine in DNA (R04858, EC 2.1.1.37). Catalysed by DNA (cytosine-5)-methyltransferase 1: NG743_03555.
3) S-Adenosyl-L-homocysteine => L-Homocysteine. S-Adenosyl-L-homocysteine + H2O <=> Adenosine + L-Homocysteine (R00192, EC 3.13.2.1). Catalysed by adenosylhomocysteinase: ahcY (NG743_11260).
4) L-Serine + L-Homocysteine => L-Cystathionine. Reaction R01290.

Further reactions
- 5'-Methylthioadenosine => S-Methyl-5-thio-D-ribose 1-phosphate. 5'-Methylthioadenosine + Orthophosphate <=> Adenine + S-Methyl-5-thio-D-ribose 1-phosphate (R01402, EC 2.4.2.28). Catalysed by purine-nucleoside/S-methyl-5'-thioadenosine phosphorylase / adenosine deaminase: pgeF (NG743_04325).
- S-Methyl-5-thio-D-ribose 1-phosphate <=> S-Methyl-5-thio-D-ribulose 1-phosphate (R04420, EC 5.3.1.23). Catalysed by methylthioribose-1-phosphate isomerase: mtnA (NG743_02470).
- L-Homoserine <=> O-Succinyl-L-homoserine. Succinyl-CoA + L-Homoserine <=> CoA + O-Succinyl-L-homoserine (R01777, EC 2.3.1.46). Catalysed by homoserine O-acetyltransferase/O-succinyltransferase: metX (NG743_25580).
- L-Homoserine => O-Phospho-L-homoserine. ATP + L-Homoserine <=> ADP + O-Phospho-L-homoserine (R01771, EC 2.7.1.39). Catalysed by homoserine kinase: thrB (NG743_17420).
- L-Homocysteine => L-Methionine. 5-Methyltetrahydrofolate + L-Homocysteine <=> Tetrahydrofolate + L-Methionine (R00946, EC 2.1.1.13). Catalysed by 5-methyltetrahydrofolate--homocysteine methyltransferase: metH (NG743_03515).
- L-Homoserine => O-Acetyl-L-homoserine. Acetyl-CoA + L-Homoserine <=> CoA + O-Acetyl-L-homoserine (R01776, EC 2.3.1.31). Catalysed by homoserine O-acetyltransferase/O-succinyltransferase: metX.
- 3-Sulfino-L-alanine => 3-Sulfinylpyruvate. 3-Sulfino-L-alanine + 2-Oxoglutarate <=> 3-Sulfinylpyruvate + L-Glutamate (R02619, EC 2.6.1.1). Catalysed by aspartate aminotransferase: NG743_26380.
- L-Cysteine <=> Mercaptopyruvate. L-Cysteine + 2-Oxoglutarate <=> Mercaptopyruvate + Glutamate (R00896, EC 2.6.1.1). Catalysed by aspartate aminotransferase: NG743_26380.
- L-Cysteate <=> 3-Sulfopyruvate. L-Cysteate + 2-Oxoglutarate <=> 3-Sulfopyruvate + L-Glutamate (R02433, EC 2.6.1.1). Catalysed by aspartate aminotransferase: NG743_26380.
- 3-Phosphonooxypyruvate <=> 3-Phospho-D-glycerate. 3-Phospho-D-glycerate + NAD+ <=> 3-Phosphonooxypyruvate + NADH + H+ (R01513, EC 1.1.1.95). Catalysed by D-3-phosphoglycerate dehydrogenase / 2-oxoglutarate reductase: serA (NG743_07215).
- O-Phospho-L-serine => L-Cysteine. O-Phospho-L-serine + Hydrogen sulfide <=> L-Cysteine + Orthophosphate (R07274, EC 2.5.1.47). Catalysed by cysteine synthase: NG743_14165, cysK.
- 1-Aminocyclopropane-1-carboxylate => 2-Oxobutanoate. 1-Aminocyclopropane-1-carboxylate + H2O <=> 2-Oxobutanoate + Ammonia (R00997, EC 3.5.99.7). Catalysed by 1-aminocyclopropane-1-carboxylate deaminase: NG743_05845.

Name of this pathway: Cysteine and methionine metabolism - Dolichospermum heterosporum
KEGG pathway dht00270
Class: Metabolism > Amino acid metabolism

Modules complete in this genome
- Cysteine biosynthesis, serine => cysteine (M00021)
